# Vesicle trafficking > exocytic trafficking > Exocyst complex > component SEC8

Organism: Cucumis sativus L.
Source: MapMan bin assignment (PLAZA 5.0)

Genes assigned to this bin (1):
- CsaV3_6G036710

Identifier: 22.5.1.5
Parent bin: Vesicle trafficking > exocytic trafficking > Exocyst complex
